Streptomycin biosynthesis - Chromobacterium phragmitis IIBBL 274-1
KEGG pathway chrb00521
Organism: Chromobacterium phragmitis IIBBL 274-1 (Prokaryotes > Bacteria > Betaproteobacteria > Chromobacterium)
Genes are placed on KEGG's reference pathway by orthology. The organism may not use every step.
Class: Metabolism > Biosynthesis of other secondary metabolites

dTDP-L-Rha biosynthesis, Glc-1P => dTDP-L-Rha (module M00793, complete in this genome):
Step 1: D-Glucose 1-phosphate => dTDP-glucose. dTTP + D-Glucose 1-phosphate <=> Diphosphate + dTDP-glucose (R02328, EC 2.7.7.24). Catalysed by glucose-1-phosphate thymidylyltransferase: rfbA (DK843_16990).
Step 2: dTDP-glucose => dTDP-4-oxo-6-deoxy-D-glucose. dTDP-glucose <=> dTDP-4-oxo-6-deoxy-D-glucose + H2O (R06513, EC 4.2.1.46). Catalysed by dTDP-glucose 4,6-dehydratase: rfbB (DK843_17000).
Step 3: dTDP-4-oxo-6-deoxy-D-glucose <=> dTDP-4-dehydro-beta-L-rhamnose (R06514, EC 5.1.3.13). Catalysed by dTDP-4-dehydrorhamnose 3,5-epimerase: rfbC (DK843_16985).
Step 4: dTDP-4-dehydro-beta-L-rhamnose => dTDP-L-rhamnose. dTDP-L-rhamnose + NADP+ <=> dTDP-4-dehydro-beta-L-rhamnose + NADPH + H+ (R02777, EC 1.1.1.133). Catalysed by dTDP-4-dehydrorhamnose reductase: rfbD (DK843_16995).

Further reactions:
- D-Glucose 1-phosphate <=> D-Glucose 6-phosphate (R08639, EC 5.4.2.2). Catalysed by phosphomannomutase / phosphoglucomutase: DK843_00840.
- 1D-myo-Inositol 3-phosphate => myo-Inositol. 1D-myo-Inositol 3-phosphate + H2O <=> myo-Inositol + Orthophosphate (R01187, EC 3.1.3.25). Catalysed by myo-inositol-1(or 4)-monophosphatase: DK843_08780, DK843_13065.
- D-Glucose => D-Glucose 6-phosphate. ATP + D-Glucose <=> ADP + D-Glucose 6-phosphate (R00299, EC 2.7.1.2). Catalysed by glucokinase: DK843_14230.

Modules complete in this genome:
- dTDP-L-Rha biosynthesis, Glc-1P => dTDP-L-Rha (M00793)
